MapMan bin: Protein translocation > nucleus > nucleocytoplasmic transport > cargo receptor activities > import karyopherin (IMB1)
Species: Gossypium hirsutum
Database: MapMan bin assignment (PLAZA 5.0)
Identifier: 23.5.1.2.2
Parent bin: Protein translocation > nucleus > nucleocytoplasmic transport > cargo receptor activities

Genes assigned to this bin (10):
- Gohir.A04G094700
- Gohir.A09G185100
- Gohir.A09G185200
- Gohir.A12G248400
- Gohir.A12G248500
- Gohir.D04G134400
- Gohir.D09G180000
- Gohir.D09G180100
- Gohir.D12G249200
- Gohir.D12G249300
